Solute transport > carrier-mediated transport > DMT superfamily > organic cation transporter (PUP)
Oryza alta, MapMan bin assignment (PLAZA 5.0)

Identifier: 24.2.1.6
Parent bin: Solute transport > carrier-mediated transport > DMT superfamily

Genes assigned to this bin (28):
- GWHGAZTO004399
- GWHGAZTO051855
- GWHGAZTO055300
- GWHGAZTO052594
- GWHGAZTO098264
- GWHGAZTO080850
- GWHGAZTO022502
- GWHGAZTO051852
- GWHGAZTO051854
- GWHGAZTO056739
- GWHGAZTO099097
- GWHGAZTO020177
- GWHGAZTO056738
- GWHGAZTO098268
- GWHGAZTO099011
- GWHGAZTO085045
- GWHGAZTO071821
- GWHGAZTO080849
- GWHGAZTO002905
- GWHGAZTO031145
- GWHGAZTO031144
- GWHGAZTO036113
- GWHGAZTO036106
- GWHGAZTO098266
- GWHGAZTO000863
- GWHGAZTO080844
- GWHGAZTO052709
- GWHGAZTO031147
